767916.3 (emmamglass/ProbioticsAndWomensHealth): Inositol phosphate metabolism
Organism: Mycobacterium paraense
4 reactions and 4 genes.
The model file names no subsystems; reactions are grouped by the subsystem or pathway that their identifiers have in BiGG, VMH, KEGG or MetaCyc, so a group may be only a fragment of its pathway.
Gene identifiers with a prefix, such as nop:Nos7524_1774, appear to be sequence matches in KEGG and can belong to other species.

reaction | equation | compartment | EC | gene rule | PMID
rxn28543_c: Myo-Inositol-Hexaphosphate 3-Phosphohydrolase | Phytate + H2O <=> Inositol 1,2,4,5,6-pentakisphosphate + Phosphate | cytosol | 3.1.3.62, 3.1.3.8 | nop:Nos7524_1774 | -
rxn30897_c: 1D-myo-Inositol 1-phosphate phosphohydrolase | Inositol 1-phosphate + H2O => L-Inositol + Phosphate | cytosol | 3.1.3.25 | mhad:B586_14530 or mkn:MKAN_27870 | -
rxn28169_c: 1D-myo-Inositol 4-phosphate phosphohydrolase | Inositol 4-phosphate + H2O => Phosphate + L-Inositol | cytosol | 3.1.3.25 | mhad:B586_14530 or mkn:MKAN_27870 | -
rxn02007_c: 2,4,6/3,5-Pentahydroxycyclohexanone hydro-lyase | 2-Inosose => DKDI + H2O | cytosol | 4.2.1.44 | atu:Atu5434 | -